# Colorectal cancer - Ailuropoda melanoleuca (giant panda)
KEGG pathway aml05210
Organism: Ailuropoda melanoleuca (giant panda) (Eukaryotes > Animals > Mammals > Carnivora)
Derived from the reference map by orthology, which does not show that the pathway is active here.
Class: Human Diseases > Cancer: specific types

Colorectal cancer (CRC) is the second largest cause of cancer-related deaths in Western countries. CRC arises from the colorectal epithelium as a result of the accumulation of genetic alterations in defined oncogenes and tumour suppressor genes (TSG). Two major mechanisms of genomic instability have been identified in sporadic CRC progression. The first, known as chromosomal instability (CIN), results from a series of genetic changes that involve the activation of oncogenes such as K-ras and inactivation of TSG such as p53, DCC/Smad4, and APC. The second, known as microsatellite instability (MSI), results from inactivation of the DNA mismatch repair genes MLH1 and/or MSH2 by hypermethylation of their promoter, and secondary mutation of genes with coding microsatellites, such as transforming growth factor receptor II (TGF-RII) and BAX. Hereditary syndromes have germline mutations in specific genes (mutation in the tumour suppressor gene APC on chromosome 5q in FAP, mutated DNA mismatch repair genes in HNPCC).

## Interactions and regulation (reference wiring, genes placed by orthology)
- Key: -> activation, -| inhibition, => induced expression, =| repressed expression, --- binding, -+- dissociation, ..> indirect effect, -/- lost interaction, ... state change.
- GSK3B -/- CTNNB1
- CTNNB1 -> TCF7 group (TCF7, TCF7L1, TCF7L2, LEF1)
- TCF7 group => BIRC5; MYC; CCND1
- KRAS -> PIK3CB group (PIK3CB, PIK3CA, PIK3CD, PIK3R2, PIK3R1, PIK3R3); BRAF/RAF1/ARAF; 100472281 [RALGDS]
- PIK3CB group -> AKT2/AKT3/AKT1
- AKT2/AKT3/AKT1 phosphorylates GSK3B, BAD and CASP9
- BRAF/RAF1/ARAF phosphorylates MAP2K1/MAP2K2
- MAP2K1/MAP2K2 phosphorylates MAPK1/MAPK3
- MAPK1/MAPK3 phosphorylates JUN, FOS and MYC
- MYC => CCND1
- FOS => CCND1
- JUN => CCND1
- 100472281 [RALGDS] -> RALA/RALB
- RALA/RALB -> RAC1 group (RAC1, RAC2, RAC3, RHOA)
- RAC1 group -> MAPK10/MAPK8/MAPK9
- the complex of TGFBR1 + TGFBR2 -/- SMAD2/SMAD3
- SMAD2/SMAD3 --- SMAD4
- CASP3 -> DCC
- DCC -/- the complex of CASP9 + APPL1
- the complex of CASP9 + APPL1 -/- CASP3
- BAX -| BCL2
- GRB2 -> SOS2/SOS1
- SOS2/SOS1 -> HRAS/KRAS/NRAS
- HRAS/KRAS/NRAS -> BRAF/RAF1/ARAF
- BRAF/RAF1/ARAF -> MAP2K1/MAP2K2 (phosphorylation)
- MAP2K1/MAP2K2 -> MAPK1/MAPK3 (phosphorylation)
- PMAIP1 -| BCL2
- BCL2L11 -| BCL2
- BAD -| BCL2
- 100474559 [BBC3] -| BCL2
- TP53 -/- CDKN1A; GADD45A/GADD45B/GADD45G; BAX; BAK1; DDB2; POLK
- PIK3CB group -> Phosphatidylinositol-3,4,5-trisphosphate
- Phosphatidylinositol-3,4,5-trisphosphate -> AKT2/AKT3/AKT1
- AKT2/AKT3/AKT1 -> MTOR
- MTOR -> RPS6KB1/RPS6KB2

## Genes
- GSK3B (100479224): glycogen synthase kinase 3 beta [K03083; EC 2.7.11.26]
- AXIN1 (100473018): axin-1-like [K02157]
- AXIN2 (100477069): axin-2-like [K04385]
- CTNNB1 (100477834): catenin beta-1-like [K02105]
- APC (100472257): adenomatous polyposis coli [K02085]
- APC2 (100465768): adenomatous polyposis coli protein 2-like [K02085]
- TCF7 (100476528): transcription factor 7-like [K02620]
- TCF7L1 (100480690): transcription factor 7-like 1-like [K04490]
- TCF7L2 (100467719): transcription factor 7-like 2-like [K04491]
- LEF1 (100465982): lymphoid enhancer-binding factor 1 [K04492]
- BIRC5 (100475314): baculoviral IAP repeat containing 5 [K08731]
- MYC (100464396): myc proto-oncogene protein-like [K04377]
- CCND1 (100469787): g1/S-specific cyclin-D1-like [K04503]
- KRAS (100483919): GTPase KRas-like [K07827]
- PIK3CB (100463775): phosphatidylinositol-4,5-bisphosphate 3-kinase, catalytic subunit beta [K00922; EC 2.7.1.153]
- PIK3CA (100479294): phosphatidylinositol-4 [K00922; EC 2.7.1.153]
- PIK3CD (100479580): phosphatidylinositol-4 [K00922; EC 2.7.1.153]
- PIK3R2 (100475291): phosphatidylinositol 3-kinase regulatory subunit beta-like [K02649]
- PIK3R1 (100483828): phosphatidylinositol 3-kinase regulatory subunit alpha-like [K02649]
- PIK3R3 (100467916): phosphatidylinositol 3-kinase regulatory subunit gamma-like [K02649]
- AKT2 (100468763): v-akt murine thymoma viral oncogene homolog 2 [K04456; EC 2.7.11.1]
- AKT3 (100480414): v-akt murine thymoma viral oncogene homolog 3 (protein kinase B, gamma) [K04456; EC 2.7.11.1]
- AKT1 (100465793): RAC-alpha serine/threonine-protein kinase-like [K04456; EC 2.7.11.1]
- BAD (100473937): bcl2 antagonist of cell death-like [K02158]
- CASP9 (100483760): caspase-9-like [K04399; EC 3.4.22.62]
- ARAF (100475955): serine/threonine-protein kinase A-Raf-like [K08845; EC 2.7.11.1]
- BRAF (100469346): v-raf murine sarcoma viral oncogene homolog B1 [K04365; EC 2.7.11.1]
- RAF1 (100482255): v-raf-1 murine leukemia viral oncogene homolog 1 [K04366; EC 2.7.11.1]
- MAP2K1 (100478039): mitogen-activated protein kinase kinase 1 [K04368; EC 2.7.12.2]
- MAP2K2 (100465700): dual specificity mitogen-activated protein kinase kinase 2-like [K04369; EC 2.7.12.2]
- MAPK1 (100470035): mitogen-activated protein kinase 1-like [K04371; EC 2.7.11.24]
- MAPK3 (100472388): mitogen-activated protein kinase 3-like [K04371; EC 2.7.11.24]
- JUN (100483834): transcription factor AP-1-like [K04448]
- FOS (100474867): proto-oncogene c-Fos-like [K04379]
- 100472281: LOW QUALITY PROTEIN: ral guanine nucleotide dissociation stimulator [K08732]
- RALA (100484672): ras-related protein Ral-A [K07834]
- RALB (100481993): ras-related protein Ral-B [K07835]
- RAC1 (100465648): ras-related C3 botulinum toxin substrate 1 [K04392]
- RAC2 (100469737): ras-related C3 botulinum toxin substrate 2-like [K07860]
- RAC3 (100468971): ras-related C3 botulinum toxin substrate 3-like [K07861]
- RHOA (100476723): transforming protein RhoA-like [K04513]
- MAPK10 (100477951): mitogen-activated protein kinase 10 [K04440; EC 2.7.11.24]
- MAPK8 (100482196): mitogen-activated protein kinase 8 [K04440; EC 2.7.11.24]
- MAPK9 (100477600): mitogen-activated protein kinase 9 [K04440; EC 2.7.11.24]
- DCC (105235553): netrin receptor DCC isoform X1 [K06765]
- CASP3 (100469056): caspase-3-like [K02187; EC 3.4.22.56]
- APPL1 (100463883): DCC-interacting protein 13-alpha isoform X1 [K08733]
- TGFB1 (100470703): transforming growth factor beta-1 proprotein isoform X1 [K13375]
- TGFB2 (100463584): transforming growth factor beta-2-like [K13376]
- TGFB3 (100475861): transforming growth factor beta-3-like [K13377]
- TGFBR1 (100475698): TGF-beta receptor type-1-like [K04674; EC 2.7.11.30]
- TGFBR2 (100482939): transforming growth factor, beta receptor II (70/80kDa) [K04388; EC 2.7.11.30]
- SMAD2 (100467069): SMAD family member 2 [K04500]
- SMAD3 (100479304): mothers against decapentaplegic homolog 3-like [K04500, K23605]
- SMAD4 (100465063): mothers against decapentaplegic homolog 4-like [K04501]
- MLH1 (100476536): mutL homolog 1, colon cancer, nonpolyposis type 2 (E. coli) [K08734]
- MSH2 (100471735): mutS homolog 2, colon cancer, nonpolyposis type 1 (E. coli) [K08735]
- MSH3 (100475866): mutS homolog 3 (E. coli) [K08736]
- MSH6 (100471984): mutS homolog 6 (E. coli) [K08737]
- BAX (100471095): apoptosis regulator BAX-like [K02159]
- PMAIP1 (100474991): phorbol-12-myristate-13-acetate-induced protein 1-like [K10131]
- BCL2L11 (100477763): bcl-2-like protein 11-like [K16341]
- 100474559: bcl-2-binding component 3-like [K10132]
- BCL2 (100484344): apoptosis regulator Bcl-2-like [K02161]
- CYCS (100472074): cytochrome c-like [K08738]
- 105241648: cytochrome c [K08738]
- TP53 (100468516): cellular tumor antigen p53-like [K04451]
- CDKN1A (100484923): cyclin-dependent kinase inhibitor 1-like [K06625]
- GADD45A (100477654): growth arrest and DNA damage-inducible protein GADD45 alpha-like [K04402]
- GADD45B (100482871): growth arrest and DNA damage-inducible protein GADD45 beta-like [K04402]
- GADD45G (100470600): growth arrest and DNA damage-inducible protein GADD45 gamma-like [K04402]
- BAK1 (100472241): bcl-2 homologous antagonist/killer-like [K14021]
- DDB2 (100479738): DNA damage-binding protein 2-like [K10140]
- POLK (100464732): polymerase (DNA directed) kappa [K03511; EC 2.7.7.7]
- 100467733: epidermal growth factor [K04357]
- TGFA (100467724): uncharacterized LOC100467724 [K08774]
- EREG (100464489): proepiregulin-like [K09784]
- AREG (100466983): amphiregulin-like [K09782]
- GRB2 (100468916): growth factor receptor-bound protein 2-like [K04364]
- SOS2 (100474396): son of sevenless homolog 2 (Drosophila) [K03099]
- SOS1 (100482526): son of sevenless homolog 1 (Drosophila) [K03099]
- HRAS (100473836): GTPase HRas-like [K02833]
- NRAS (100464196): GTPase NRas-like [K07828]
- MTOR (100471122): mechanistic target of rapamycin (serine/threonine kinase) [K07203; EC 2.7.11.1]
- RPS6KB1 (100484786): ribosomal protein S6 kinase, 70kDa, polypeptide 1 [K04688; EC 2.7.11.1]
- RPS6KB2 (100464998): ribosomal protein S6 kinase, 70kDa, polypeptide 2 [K04688; EC 2.7.11.1]

## Compounds on the reference map, across all species
Phosphatidylinositol-3,4,5-trisphosphate

## Related pathways
- MAPK signaling pathway; ErbB signaling pathway; Cell cycle; p53 signaling pathway; mTOR signaling pathway; PI3K-Akt signaling pathway; Apoptosis; Wnt signaling pathway; TGF-beta signaling pathway
